Lipoprotein biosynthesis (N-acyl transfer) in Leptospira santarosai str. MOR084

Class: Protein modification. Proteins placed by automatic annotation (unreviewed entries).

Member: apolipoprotein N-acyltransferase (EC 2.3.1.269). Genes: lnt (LEP1GSC179_3291, A0A0E2BHV6)
  N-terminal S-1,2-diacyl-sn-glyceryl-L-cysteinyl-[lipoprotein] + a glycerophospholipid = N-acyl-S-1,2-diacyl-sn-glyceryl-L-cysteinyl-[lipoprotein] + a 2-acyl-sn-glycero-3-phospholipid + H(+) [RHEA:48228]
